Pathway: Pyrimidine metabolism - Lactococcus formosensis
KEGG pathway lfo00240
Organism: Lactococcus formosensis (Prokaryotes > Bacteria > Bacilli > Lactococcus)
Projected from a reference pathway through KEGG orthologs, so not all of it need apply to this organism.
Only part of this genome's gene assignments is listed here.
Class: Metabolism > Nucleotide metabolism

[Pyrimidine deoxyribonucleotide biosynthesis, UDP => dTTP (module M00938, complete in this genome)]
1) UDP => dUDP. dUDP + Thioredoxin disulfide + H2O <=> Thioredoxin + UDP (R02018, EC 1.17.4.1). Catalysed by ribonucleoside-diphosphate reductase alpha chain: nrdE (LMK00_03370); ribonucleoside-diphosphate reductase beta chain: nrdF (LMK00_03365).
2) dUDP <=> dUTP. ATP + dUDP <=> ADP + dUTP (R02331, EC 2.7.4.6). Catalysed by nucleoside-diphosphate kinase: ndk (LMK00_06185).
3) dUTP => dUMP. dUTP + H2O <=> dUMP + Diphosphate (R02100, EC 3.6.1.23). Catalysed by dUTP diphosphatase: LMK00_00415.
4) dUMP => dTMP. dUMP + 5,10-Methylenetetrahydrofolate <=> Dihydrofolate + dTMP (R02101, EC 2.1.1.45). Catalysed by thymidylate synthase: LMK00_07200.
5) dTMP => dTDP. ATP + dTMP <=> ADP + dTDP (R02094, EC 2.7.4.9). Catalysed by dTMP kinase: tmk (LMK00_01355).
6) dTDP <=> dTTP. ATP + dTDP <=> ADP + dTTP (R02093, EC 2.7.4.6). Catalysed by nucleoside-diphosphate kinase: ndk.

[Pyrimidine ribonucleotide biosynthesis, UMP => UDP/UTP,CDP/CTP (module M00052, complete in this genome)]
1) UMP <=> UDP. ATP + UMP <=> ADP + UDP (R00158, EC 2.7.4.22). Catalysed by uridylate kinase: pyrH (LMK00_10065).
2) UDP <=> UTP. ATP + UDP <=> ADP + UTP (R00156, EC 2.7.4.6). Catalysed by nucleoside-diphosphate kinase: ndk.
3) UTP => CTP. ATP + UTP + Ammonia <=> ADP + Orthophosphate + CTP (R00571, EC 6.3.4.2). Catalysed by CTP synthase: LMK00_01565. Alternatively: ATP + UTP + L-Glutamine + H2O <=> ADP + Orthophosphate + CTP + L-Glutamate (R00573, EC 6.3.4.2). Catalysed by CTP synthase: LMK00_01565.
4) CTP <=> CDP. ATP + CDP <=> ADP + CTP (R00570, EC 2.7.4.6). Catalysed by nucleoside-diphosphate kinase: ndk.

[Deoxyribonucleotide biosynthesis, ADP/GDP/CDP/UDP => dATP/dGTP/dCTP/dUTP (module M00053, complete in this genome)]
1) ADP => dADP. dADP + Thioredoxin disulfide + H2O <=> Thioredoxin + ADP (R02017, EC 1.17.4.1). Catalysed by ribonucleoside-diphosphate reductase alpha chain: nrdE; ribonucleoside-diphosphate reductase beta chain: nrdF.
2) dADP => dATP. ATP + dADP <=> ADP + dATP (R01137, EC 2.7.4.6). Catalysed by nucleoside-diphosphate kinase: ndk.
3) New starting compound: GDP => dGDP. dGDP + Thioredoxin disulfide + H2O <=> GDP + Thioredoxin (R02019, EC 1.17.4.1). Catalysed by ribonucleoside-diphosphate reductase alpha chain: nrdE; ribonucleoside-diphosphate reductase beta chain: nrdF.
4) dGDP => dGTP. ATP + dGDP <=> ADP + dGTP (R01857, EC 2.7.4.6). Catalysed by nucleoside-diphosphate kinase: ndk.
5) New starting compound: CDP => dCDP. dCDP + Thioredoxin disulfide + H2O <=> Thioredoxin + CDP (R02024, EC 1.17.4.1). Catalysed by ribonucleoside-diphosphate reductase alpha chain: nrdE; ribonucleoside-diphosphate reductase beta chain: nrdF.
6) dCDP <=> dCTP. ATP + dCDP <=> ADP + dCTP (R02326, EC 2.7.4.6). Catalysed by nucleoside-diphosphate kinase: ndk.
7) New starting compound: UDP => dUDP. Reaction R02018 (nrdE, nrdF), as in step 1 of module M00938.
8) dUDP <=> dUTP. Reaction R02331 (ndk), as in step 2 of module M00938.

[De novo pyrimidine biosynthesis, glutamine (+ PRPP) => UMP (module M00051, partly present)]
1) L-Glutamine => Carbamoyl phosphate. 2 ATP + L-Glutamine + HCO3- + H2O <=> 2 ADP + Orthophosphate + L-Glutamate + Carbamoyl phosphate (R00575, EC 6.3.5.5). Catalysed by carbamoyl-phosphate synthase large subunit: carB (LMK00_03155); carbamoyl-phosphate synthase small subunit: LMK00_07495.
2) Carbamoyl phosphate => N-Carbamoyl-L-aspartate. Carbamoyl phosphate + L-Aspartate <=> Orthophosphate + N-Carbamoyl-L-aspartate (R01397, EC 2.1.3.2). Catalysed by aspartate carbamoyltransferase catalytic subunit: LMK00_07500.
3) N-Carbamoyl-L-aspartate <=> (S)-Dihydroorotate. (S)-Dihydroorotate + H2O <=> N-Carbamoyl-L-aspartate (R01993, EC 3.5.2.3). Catalysed by dihydroorotase: LMK00_06405.
4) (S)-Dihydroorotate <=> Orotate. (S)-Dihydroorotate + Fumarate <=> Orotate + Succinate (R01867, EC 1.3.98.1). Catalysed by dihydroorotate dehydrogenase (fumarate): LMK00_08890. Alternatively: (S)-Dihydroorotate + NAD+ <=> Orotate + H+ + NADH (R01869, EC 1.3.1.14). Catalysed by dihydroorotate dehydrogenase (NAD+) catalytic subunit: LMK00_03185.
5) Orotate + 5-Phospho-alpha-D-ribose 1-diphosphate <=> Orotidine 5'-phosphate. Orotidine 5'-phosphate + Diphosphate <=> Orotate + 5-Phospho-alpha-D-ribose 1-diphosphate (R01870, EC 2.4.2.10). Catalysed by orotate phosphoribosyltransferase: pyrE (LMK00_06410).
6) Orotidine 5'-phosphate => UMP. Orotidine 5'-phosphate <=> UMP + CO2 (R00965, EC 4.1.1.23). Catalysed by orotidine-5'-phosphate decarboxylase: pyrF (LMK00_03190).

[Further reactions]
* Uracil => UMP. UMP + Diphosphate <=> Uracil + 5-Phospho-alpha-D-ribose 1-diphosphate (R00966, EC 2.4.2.9). Catalysed by uracil phosphoribosyltransferase: upp (LMK00_09715); pyrimidine operon attenuation protein / uracil phosphoribosyltransferase: pyrR (LMK00_07510).
* Uridine => UMP. ATP + Uridine <=> ADP + UMP (R00964, EC 2.7.1.48). Catalysed by uridine kinase: udk (LMK00_07745).
* Uridine => UMP. UTP + Uridine <=> UDP + UMP (R00967). Catalysed by uridine kinase: udk.
* Uridine => UMP. GTP + Uridine <=> GDP + UMP (R00968, EC 2.7.1.48). Catalysed by uridine kinase: udk.
* Uridine => UMP. ITP + Uridine <=> IDP + UMP (R00970). Catalysed by uridine kinase: udk.
* Uridine <=> Uracil. Uridine + Orthophosphate <=> Uracil + alpha-D-Ribose 1-phosphate (R01876, EC 2.4.2.2). Catalysed by pyrimidine-nucleoside phosphorylase: LMK00_07050.
* Uridine => UMP. dGTP + Uridine <=> dGDP + UMP (R01880). Catalysed by uridine kinase: udk.
* Uridine => UMP. dTTP + Uridine <=> dTDP + UMP (R02097). Catalysed by uridine kinase: udk.
* Uridine => UMP. dCTP + Uridine <=> dCDP + UMP (R02327). Catalysed by uridine kinase: udk.
* Uridine => UMP. dUTP + Uridine <=> dUDP + UMP (R02332). Catalysed by uridine kinase: udk.
* dUMP => dUDP. ATP + dUMP <=> ADP + dUDP (R02098, EC 2.7.4.9). Catalysed by dTMP kinase: tmk.
* Deoxyuridine => dUMP. ATP + Deoxyuridine <=> ADP + dUMP (R02099, EC 2.7.1.21). Catalysed by thymidine kinase: LMK00_09025.
* Deoxyuridine <=> Uracil. Deoxyuridine + Orthophosphate <=> Uracil + 2-Deoxy-D-ribose 1-phosphate (R02484, EC 2.4.2.2). Catalysed by pyrimidine-nucleoside phosphorylase: LMK00_07050.
* Thymidine => dTMP. ATP + Thymidine <=> ADP + dTMP (R01567, EC 2.7.1.21). Catalysed by thymidine kinase: LMK00_09025.
* Thymidine <=> Thymine + 2-Deoxy-D-ribose 1-phosphate. Thymidine + Orthophosphate <=> Thymine + 2-Deoxy-D-ribose 1-phosphate (R01570, EC 2.4.2.2). Catalysed by pyrimidine-nucleoside phosphorylase: LMK00_07050.
* UTP => dUTP. UTP + Formate <=> dUTP + CO2 + H2O (R11635, EC 1.1.98.6). Catalysed by ribonucleoside-triphosphate reductase (formate): nrdD (LMK00_10485).
* Cytosine <=> Cytidine. Cytidine + Orthophosphate <=> Cytosine + alpha-D-Ribose 1-phosphate (R02296, EC 2.4.2.2). Catalysed by pyrimidine-nucleoside phosphorylase: LMK00_07050.
* Cytidine => CMP. ATP + Cytidine <=> ADP + CMP (R00513, EC 2.7.1.48). Catalysed by uridine kinase: udk.
* Cytidine => CMP. UTP + Cytidine <=> UDP + CMP (R00516). Catalysed by uridine kinase: udk.
* CMP <=> CDP. ATP + CMP <=> ADP + CDP (R00512, EC 2.7.4.25). Catalysed by CMP/dCMP kinase: cmk (LMK00_02445).
* dCMP => dUMP. dCMP + H2O <=> dUMP + Ammonia (R01663, EC 3.5.4.12). Catalysed by dCMP deaminase: LMK00_06360.
* dCMP <=> dCDP. ATP + dCMP <=> ADP + dCDP (R01665, EC 2.7.4.25). Catalysed by CMP/dCMP kinase: cmk.
* 2'-Deoxy-5-hydroxymethylcytidine-5'-diphosphate => 2'-Deoxy-5-hydroxymethylcytidine-5'-triphosphate. 2'-Deoxy-5-hydroxymethylcytidine-5'-diphosphate + ATP <=> 2'-Deoxy-5-hydroxymethylcytidine-5'-triphosphate + ADP (R00139, EC 2.7.4.6). Catalysed by nucleoside-diphosphate kinase: ndk.
* Deoxycytidine => Deoxyuridine. Deoxycytidine + H2O <=> Deoxyuridine + Ammonia (R02485, EC 3.5.4.5). Catalysed by cytidine deaminase: LMK00_07035.
* Cytidine => CMP. GTP + Cytidine <=> GDP + CMP (R00517, EC 2.7.1.48). Catalysed by uridine kinase: udk.
* Cytidine => CMP. dATP + Cytidine <=> dADP + CMP (R01548). Catalysed by uridine kinase: udk.
* Cytidine => Uridine. Cytidine + H2O <=> Uridine + Ammonia (R01878, EC 3.5.4.5). Catalysed by cytidine deaminase: LMK00_07035.
* Cytidine => CMP. dGTP + Cytidine <=> dGDP + CMP (R02091). Catalysed by uridine kinase: udk.
* Cytidine => CMP. dCTP + Cytidine <=> dCDP + CMP (R02371). Catalysed by uridine kinase: udk.
* Cytidine => CMP. dUTP + Cytidine <=> dUDP + CMP (R02372). Catalysed by uridine kinase: udk.
* CTP => dCTP. CTP + Formate <=> dCTP + CO2 + H2O (R11636, EC 1.1.98.6). Catalysed by ribonucleoside-triphosphate reductase (formate): nrdD.

[Modules complete in this genome]
* Pyrimidine ribonucleotide biosynthesis, UMP => UDP/UTP,CDP/CTP (M00052)
* Deoxyribonucleotide biosynthesis, ADP/GDP/CDP/UDP => dATP/dGTP/dCTP/dUTP (M00053)
* Pyrimidine deoxyribonucleotide biosynthesis, UDP => dTTP (M00938)
